Lysine biosynthesis in Neoasaia chiangmaiensis NBRC 101099

Genome GCF_002005465.1 (Alphaproteobacteria); 10 of 12 orthologous groups present.

- MetL1, Aspartate kinase (COG0527; EC 2.7.2.4): A0U93_RS02735 (WP_077805996.1, 412 aa)
  L-aspartate + ATP = 4-phospho-L-aspartate + ADP
- Asd, Aspartate-semialdehyde dehydrogenase (COG0136; EC 1.2.1.11): A0U93_RS06915 (WP_077806685.1, 342 aa)
  L-aspartate 4-semialdehyde + phosphate + NADP(+) = 4-phospho-L-aspartate + NADPH + H(+)
- DapA, 4-hydroxy-tetrahydrodipicolinate synthase (COG0329; EC 4.3.3.7): A0U93_RS03175 (WP_077806067.1, 297 aa)
  L-aspartate 4-semialdehyde + pyruvate = (2S,4S)-4-hydroxy-2,3,4,5-tetrahydrodipicolinate + H2O + H(+)
- DapB, 4-hydroxy-tetrahydrodipicolinate reductase (COG0289; EC 1.17.1.8): A0U93_RS07335 (WP_255318270.1, 256 aa)
  (1) (S)-2,3,4,5-tetrahydrodipicolinate + NAD(+) + H2O = (2S,4S)-4-hydroxy-2,3,4,5-tetrahydrodipicolinate + NADH + H(+). (2) (S)-2,3,4,5-tetrahydrodipicolinate + NADP(+) + H2O = (2S,4S)-4-hydroxy-2,3,4,5-tetrahydrodipicolinate + NADPH + H(+)
- DapD, Tetrahydrodipicolinate N-succinyltransferase (COG2171; EC 2.3.1.117): A0U93_RS11070 (WP_077807398.1, 276 aa)
  (S)-2,3,4,5-tetrahydrodipicolinate + succinyl-CoA + H2O = (S)-2-succinylamino-6-oxoheptanedioate + CoA
- DapF, Diaminopimelate epimerase (COG0253; EC 5.1.1.7): A0U93_RS12690 (WP_077807659.1, 261 aa)
  (2S,6S)-2,6-diaminopimelate = meso-2,6-diaminopimelate
- LysA, Diaminopimelate decarboxylase (COG0019; EC 4.1.1.20): A0U93_RS02420 (WP_147150940.1, 424 aa), A0U93_RS05960 (WP_077806534.1, 377 aa)
  meso-2,6-diaminopimelate + H(+) = L-lysine + CO2
- ARO8, 2-aminoadipate aminotransferase (COG1167; EC 2.6.1.39): A0U93_RS08365 (WP_077806951.1, 484 aa)
  L-2-aminoadipate + 2-oxoglutarate = 2-oxoadipate + L-glutamate
- LysX, LysW-2-aminoadipate ligase (COG0189; EC 6.3.2.43): A0U93_RS03965 (WP_077806201.1, 330 aa), A0U93_RS13570 (WP_077807800.1, 367 aa)
  [amino-group carrier protein]-C-terminal-L-glutamate + L-2-aminoadipate + ATP = [amino-group carrier protein]-C-terminal-N-(1,4-dicarboxybutan-1-yl)-L-glutamine + ADP + phosphate + H(+)
- Saccharopine reductase, EC 1.5.1.10 (COG1748): A0U93_RS12435 (WP_077807621.1, 358 aa)
Not found in this genome: AbgB (COG1473), Lys2b (COG3320)
